Fatty acids biosynthesis in Candidatus Heimdallarchaeum endolithica

Genome GCA_021513715.1 (Asgardarchaeota); 8 of 15 orthologous groups present.

- AccB, Biotin carboxyl carrier protein (COG0511): K9W46_02350 (UJG44033.1, 160 aa)
- FabG, 3-oxoacyl-[acyl-carrier-protein] reductase (COG1028; EC 1.1.1.100): K9W46_02340 (UJG44031.1, 3515 aa)
  a (3R)-hydroxyacyl-[ACP] + NADP(+) = a 3-oxoacyl-[ACP] + NADPH + H(+)
- FabB, 3-oxoacyl-[acyl-carrier-protein] synthase (COG0304; EC 2.3.1.41): K9W46_02340 (UJG44031.1, 3515 aa)
  a fatty acyl-[ACP] + malonyl-[ACP] + H(+) = a 3-oxoacyl-[ACP] + holo-[ACP] + CO2
- PaaJ, Acetyl-CoA acetyltransferase (COG0183; EC 2.3.1.9): K9W46_05985 (UJG44728.1, 390 aa), K9W46_08060 (UJG42357.1, 387 aa)
  2 acetyl-CoA = acetoacetyl-CoA + CoA
- FadB, 3-hydroxyacyl-CoA dehydrogenase (COG1250; EC 1.1.1.35): K9W46_08175 (UJG44975.1, 280 aa)
  a (3S)-3-hydroxyacyl-CoA + NAD(+) = a 3-oxoacyl-CoA + NADH + H(+)
- CaiD, Enoyl-CoA hydratase/carnithine racemase (COG1024; EC 4.2.1.17;EC 4.2.1.149): K9W46_10805 (UJG42858.1, 264 aa)
  (1) a 4-saturated-(3S)-3-hydroxyacyl-CoA = a (3E)-enoyl-CoA + H2O. (2) a (3S)-3-hydroxyacyl-CoA = a (2E)-enoyl-CoA + H2O; (R)-carnitinyl-CoA = crotonobetainyl-CoA + H2O
- CaiA, Acyl-CoA dehydrogenase (COG1960; EC 1.3.99.-): K9W46_06855 (UJG44965.1, 395 aa)
- AcpP, Acyl carrier protein (COG0236): K9W46_02340 (UJG44031.1, 3515 aa)
Not found in this genome: AccA (COG0825), AccC (COG0439), AccD (COG0777), FabD (COG0331), FabH (COG0332), FabA (COG0764), FabI (COG0623)
